Pathway: Quorum sensing - Pseudochrobactrum sp. XF203
KEGG pathway psxf02024
Organism: Pseudochrobactrum sp. XF203 (Prokaryotes > Bacteria > Alphaproteobacteria > Pseudochrobactrum)
The steps and any description are KEGG's general ones. This genome's genes are matched to them by orthology.
Class: Cellular Processes > Cellular community - prokaryotes

Quorum sensing (QS) is a regulatory system that allows bacteria to share information about cell density and adjust gene expression accordingly. All QS bacteria produce and release chemical signal molecules called autoinducers (AIs) that increase in concentration as a function of cell density. The most commonly studied AIs belong to one of the following three categories: acylated homoserine lactones, also referred to as AI-1, used by Gram-negative bacteria; peptide signals, used by Gram-positive bacteria; and AI-2, used by both Gram-negative and Gram-positive bacteria. QS can be divided into at least 4 steps: production of AIs by the bacterial cell; release of AIs, either actively or passively, into the surrounding environment; recognition of AIs by specific receptors; and leading to changes in gene regulation once they exceed a threshold concentration. The processes controlled by QS include virulence, competence, conjugation, antibiotic production, motility, sporulation, and biofilm formation.

[Interactions and regulation (reference wiring, genes placed by orthology)]
LDL70_16560 [qseC] activates LDL70_16555 [qseB] and LDL70_07910 [kdpE] by phosphorylation.

[Genes]
hfq (LDL70_06155): (GenBank) RNA chaperone Hfq [K03666]
LDL70_05630: 3-deoxy-7-phosphoheptulonate synthase class II [K01626; EC 2.5.1.54]
LDL70_09800: PhzF family phenazine biosynthesis protein [K06998; EC 5.3.3.17]
LDL70_16560: sensor histidine kinase N-terminal domain-containing protein [K07645; EC 2.7.13.3]
LDL70_16555: response regulator transcription factor [K07666]
LDL70_07910: response regulator transcription factor [K07667]
trbB (LDL70_14000): (GenBank) P-type conjugative transfer ATPase TrbB [K20527; EC 7.4.2.8]
LDL70_13995: TrbC/VirB2 family protein [K20528]
LDL70_13990: VirB3 family type IV secretion system protein [K20529]
LDL70_13985: conjugal transfer protein TrbE [K20530; EC 7.4.2.8]
trbJ (LDL70_13980): (GenBank) P-type conjugative transfer protein TrbJ [K20266]
LDL70_13965: conjugal transfer protein TrbF [K20531]
trbG (LDL70_13955): (GenBank) P-type conjugative transfer protein TrbG [K20532]
LDL70_13950: TrbI/VirB10 family protein [K20533]
LDL70_01660: ABC transporter substrate-binding protein [K02055]
LDL70_02105: ABC transporter substrate-binding protein [K02055]
LDL70_02265: extracellular solute-binding protein [K02055]
LDL70_02300: extracellular solute-binding protein [K02055]
LDL70_09610: ABC transporter substrate-binding protein [K02055]
LDL70_11310: ABC transporter substrate-binding protein [K02055]
LDL70_01640: ABC transporter permease [K02053]
LDL70_02095: ABC transporter permease [K02053]
LDL70_02285: ABC transporter permease subunit [K02053]
LDL70_09625: ABC transporter permease [K02053]
LDL70_11320: ABC transporter permease [K02053]
LDL70_01635: ABC transporter permease [K02054]
LDL70_02100: ABC transporter permease [K02054]
LDL70_02290: sugar ABC transporter permease [K02054]
LDL70_09620: ABC transporter permease [K02054]
LDL70_11315: ABC transporter permease subunit [K02054]
LDL70_01630: ABC transporter ATP-binding protein [K02052]
LDL70_02090: ABC transporter ATP-binding protein [K02052]
LDL70_02295: ABC transporter ATP-binding protein [K02052]
LDL70_09615: ABC transporter ATP-binding protein [K02052]
LDL70_11325: ABC transporter ATP-binding protein [K02052]
LDL70_03330: ABC transporter substrate-binding protein [K01999]
LDL70_08190: branched-chain amino acid ABC transporter substrate-binding protein [K01999]
LDL70_09520: ABC transporter substrate-binding protein [K01999]
LDL70_13560: branched-chain amino acid ABC transporter substrate-binding protein [K01999]
LDL70_13565: branched-chain amino acid ABC transporter substrate-binding protein [K01999]
LDL70_17985: ABC transporter substrate-binding protein [K01999]
LDL70_03335: branched-chain amino acid ABC transporter permease [K01997]
LDL70_13590: branched-chain amino acid ABC transporter permease [K01997]
LDL70_17980: branched-chain amino acid ABC transporter permease [K01997]
LDL70_03340: branched-chain amino acid ABC transporter permease [K01998]
livM (LDL70_13585): (GenBank) high-affinity branched-chain amino acid ABC transporter permease LivM [K01998]
LDL70_17975: branched-chain amino acid ABC transporter permease [K01998]
LDL70_03345: ABC transporter ATP-binding protein [K01995]
LDL70_13580: ATP-binding cassette domain-containing protein [K01995]
LDL70_17970: ABC transporter ATP-binding protein [K01995]
LDL70_03350: ABC transporter ATP-binding protein [K01996]
LDL70_13575: ABC transporter ATP-binding protein [K01996]
LDL70_17965: ABC transporter ATP-binding protein [K01996]
LDL70_01060: long-chain fatty acid--CoA ligase [K01897; EC 6.2.1.3]
LDL70_11300: transcriptional repressor [K09823]
ribD (LDL70_05090): (GenBank) bifunctional diaminohydroxyphosphoribosylaminopyrimidine deaminase/5-amino-6-(5-phosphoribosylamino)uracil reductase RibD [K11752; EC 3.5.4.26, 1.1.1.193]
LDL70_04395: peptide ABC transporter substrate-binding protein [K15580]
LDL70_16410: peptide ABC transporter substrate-binding protein [K15580]
LDL70_16415: ABC transporter permease subunit [K15581]
LDL70_16420: ABC transporter permease subunit [K15582]
LDL70_16425: ABC transporter ATP-binding protein [K10823]
LDL70_01210: ABC transporter substrate-binding protein [K02035]
LDL70_01370: ABC transporter substrate-binding protein [K02035]
LDL70_01425: ABC transporter substrate-binding protein [K02035]
LDL70_01505: ABC transporter substrate-binding protein [K02035]
LDL70_01670: ABC transporter substrate-binding protein [K02035]
LDL70_01675: ABC transporter substrate-binding protein [K02035]
LDL70_02035: ABC transporter substrate-binding protein [K02035]
LDL70_02335: ABC transporter substrate-binding protein [K02035]
LDL70_08275: ABC transporter substrate-binding protein [K02035]
LDL70_09480: ABC transporter substrate-binding protein [K02035]
LDL70_09780: ABC transporter substrate-binding protein [K02035]
LDL70_09820: ABC transporter substrate-binding protein [K02035]
LDL70_11600: ABC transporter substrate-binding protein [K02035]
LDL70_11720: ABC transporter substrate-binding protein [K02035]
LDL70_12725: ABC transporter substrate-binding protein [K02035]
LDL70_14245: ABC transporter substrate-binding protein [K02035]
LDL70_15825: ABC transporter substrate-binding protein [K02035]
LDL70_17345: ABC transporter substrate-binding protein [K02035]
LDL70_17520: ABC transporter substrate-binding protein [K02035]
LDL70_17560: ABC transporter substrate-binding protein [K02035]
LDL70_17615: ABC transporter substrate-binding protein [K02035]
LDL70_01215: ABC transporter permease [K02033]
LDL70_01360: ABC transporter permease [K02033]
LDL70_01410: ABC transporter permease [K02033]
LDL70_01510: ABC transporter permease [K02033]
LDL70_01680: ABC transporter permease [K02033]
LDL70_02040: ABC transporter permease [K02033]
LDL70_02350: ABC transporter permease [K02033]
LDL70_09485: ABC transporter permease [K02033]
LDL70_09775: ABC transporter permease [K02033]
LDL70_11605: ABC transporter permease [K02033]
LDL70_11715: ABC transporter permease [K02033]
LDL70_12720: ABC transporter permease [K02033]
LDL70_14240: ABC transporter permease [K02033]
LDL70_15795: ABC transporter permease [K02033]
LDL70_17350: ABC transporter permease [K02033]
LDL70_17515: ABC transporter permease [K02033]
LDL70_17555: ABC transporter permease [K02033]
LDL70_17595: ABC transporter permease [K02033]
LDL70_01220: ABC transporter permease [K02034]
LDL70_01365: ABC transporter permease [K02034]
LDL70_01405: ABC transporter permease [K02034]
LDL70_01515: ABC transporter permease [K02034]
LDL70_01685: ABC transporter permease [K02034]
LDL70_02045: ABC transporter permease [K02034]
LDL70_02355: ABC transporter permease [K02034]
LDL70_09490: ABC transporter permease [K02034]
LDL70_09770: ABC transporter permease [K02034]
LDL70_11610: ABC transporter permease [K02034]
LDL70_11710: ABC transporter permease [K02034]
LDL70_12715: ABC transporter permease [K02034]
LDL70_14235: ABC transporter permease [K02034]
LDL70_15800: ABC transporter permease [K02034]
LDL70_17355: ABC transporter permease [K02034]
LDL70_17510: ABC transporter permease [K02034]
LDL70_17550: ABC transporter permease [K02034]
LDL70_17600: ABC transporter permease [K02034]
LDL70_01225: ABC transporter ATP-binding protein [K02031]
LDL70_01380: ABC transporter ATP-binding protein [K02031]
LDL70_01420: ABC transporter ATP-binding protein [K02031]
LDL70_01520: ABC transporter ATP-binding protein [K02031]
LDL70_01700: ABC transporter ATP-binding protein [K02031]
LDL70_02360: ABC transporter ATP-binding protein [K02031]
LDL70_09495: ABC transporter ATP-binding protein [K02031]
LDL70_09765: ABC transporter ATP-binding protein [K02031]
LDL70_11595: ABC transporter ATP-binding protein [K02031]
LDL70_11705: ABC transporter ATP-binding protein [K02031]
LDL70_12710: ABC transporter ATP-binding protein [K02031]
LDL70_14230: ABC transporter ATP-binding protein [K02031]
LDL70_15805: ABC transporter ATP-binding protein [K02031]
LDL70_17360: ABC transporter ATP-binding protein [K02031]
LDL70_17530: ABC transporter ATP-binding protein [K02031]
LDL70_17535: ABC transporter ATP-binding protein [K02031]
LDL70_01230: dipeptide/oligopeptide/nickel ABC transporter ATP-binding protein [K02032]
LDL70_01415: ATP-binding cassette domain-containing protein [K02032]
LDL70_01525: ATP-binding cassette domain-containing protein [K02032]
LDL70_01705: ABC transporter ATP-binding protein [K02032]
LDL70_09500: ABC transporter ATP-binding protein [K02032]
LDL70_09760: ATP-binding cassette domain-containing protein [K02032]
LDL70_11700: ABC transporter ATP-binding protein [K02032]
LDL70_14225: ATP-binding cassette domain-containing protein [K02032]
LDL70_15810: ATP-binding cassette domain-containing protein [K02032]
LDL70_17365: ABC transporter ATP-binding protein [K02032]
yidC (LDL70_11940): (GenBank) membrane protein insertase YidC [K03217]
secD (LDL70_08735): (GenBank) protein translocase subunit SecD [K12257]
secD (LDL70_09590): (GenBank) protein translocase subunit SecD [K12257]
secE (LDL70_09240): (GenBank) preprotein translocase subunit SecE [K03073]
secG (LDL70_05830): (GenBank) preprotein translocase subunit SecG [K03075]
secY (LDL70_09070): (GenBank) preprotein translocase subunit SecY [K03076]
yajC (LDL70_08740): (GenBank) preprotein translocase subunit YajC [K03210]
secA (LDL70_12910): (GenBank) preprotein translocase subunit SecA [K03070; EC 7.4.2.8]
ftsY (LDL70_14890): (GenBank) signal recognition particle-docking protein FtsY [K03110]
secB (LDL70_15100): (GenBank) protein-export chaperone SecB [K03071]
ffh (LDL70_13760): (GenBank) signal recognition particle protein [K03106; EC 3.6.5.4]
